# Phenylalanine metabolism - Kwoniella dejecticola
KEGG pathway kdj00360
Organism: Kwoniella dejecticola (Eukaryotes > Fungi > Basidiomycetes > Tremellomycetes)
Derived from the reference map by orthology, which does not show that the pathway is active here.
Class: Metabolism > Amino acid metabolism

Reactions
(3S)-3-Hydroxyadipyl-CoA => 3-Oxoadipyl-CoA. (3S)-3-Hydroxyadipyl-CoA + NAD+ <=> 3-Oxoadipyl-CoA + NADH + H+ (R06941, EC 1.1.1.157). Catalysed by 3-hydroxybutyryl-CoA dehydrogenase: I303_107430 (28970533).
Phenylpyruvate <=> L-Phenylalanine. L-Phenylalanine + 2-Oxoglutarate <=> Phenylpyruvate + L-Glutamate (R00694, EC 2.6.1.1, 2.6.1.5, 2.6.1.57, 2.6.1.9). Catalysed by tyrosine aminotransferase: I303_106785 (28972272); histidinol-phosphate aminotransferase: I303_103694 (28967409); aromatic amino acid aminotransferase I / 2-aminoadipate transaminase: I303_103647 (28967367), I303_107514 (28970618), I303_108013 (28971703); aspartate aminotransferase, cytoplasmic: I303_108100 (28971790); aspartate aminotransferase, mitochondrial: I303_107624 (28971334), I303_107633 (28971343).
2-Phenylacetamide => Phenylacetic acid. 2-Phenylacetamide + H2O <=> Phenylacetic acid + Ammonia (R02540, EC 3.5.1.4). Catalysed by amidase: I303_100354 (28964053), I303_102376 (28965183), I303_102399 (28966112), I303_102402 (28966115), I303_108340 (28971032).
L-Phenylalanine => Phenethylamine. L-Phenylalanine <=> Phenethylamine + CO2 (R00699, EC 4.1.1.28). Catalysed by aromatic-L-amino-acid/L-tryptophan decarboxylase: I303_101971 (28965592).
Phenethylamine <=> Phenylacetaldehyde. Phenethylamine + Oxygen + H2O <=> Phenylacetaldehyde + Ammonia + Hydrogen peroxide (R02613, EC 1.4.3.21). Catalysed by primary-amine oxidase: I303_101964 (28965599), I303_104946 (28969307), I303_106135 (28969852), I303_106372 (28972070).
